Cyanoamino acid metabolism - Nocardiopsis akebiae
KEGG pathway nake00460
Organism: Nocardiopsis akebiae (Prokaryotes > Bacteria > Actinomycetota > Nocardiopsis)
Genes are placed on KEGG's reference pathway by orthology. The organism may not use every step.
Class: Metabolism > Metabolism of other amino acids

Reactions:
- 3-Cyano-L-alanine => gamma-Glutamyl-beta-cyanoalanine. 3-Cyano-L-alanine + L-Glutamate <=> gamma-Glutamyl-beta-cyanoalanine + H2O (R03970, EC 2.3.2.2). Catalysed by gamma-glutamyltranspeptidase / glutathione hydrolase: KGD83_22750.
- 3-Aminopropiononitrile => gamma-Glutamyl-beta-aminopropiononitrile. 3-Aminopropiononitrile + L-Glutamate <=> gamma-Glutamyl-beta-aminopropiononitrile + H2O (R03971, EC 2.3.2.2). Catalysed by gamma-glutamyltranspeptidase / glutathione hydrolase: KGD83_22750.
- Dhurrin => (S)-4-Hydroxymandelonitrile. Dhurrin + H2O <=> (S)-4-Hydroxymandelonitrile + beta-D-Glucose (R10035, EC 3.2.1.21). Catalysed by beta-glucosidase: KGD83_20445, KGD83_27390; beta-glucosidase: KGD83_21565, KGD83_09490, KGD83_12985.
- Glycine <=> L-Serine. 5,10-Methylenetetrahydrofolate + Glycine + H2O <=> Tetrahydrofolate + L-Serine (R00945, EC 2.1.2.1). Catalysed by glycine hydroxymethyltransferase: KGD83_23665.
- Prunasin => Mandelonitrile. Prunasin + H2O <=> Mandelonitrile + D-Glucose (R02558, EC 3.2.1.21). Catalysed by beta-glucosidase: KGD83_20445, KGD83_27390; beta-glucosidase: KGD83_21565, KGD83_09490, KGD83_12985.
- Amygdalin => Prunasin. Prunasin + D-Glucose <=> Amygdalin + H2O (R02985, EC 3.2.1.21). Catalysed by beta-glucosidase: KGD83_20445, KGD83_27390; beta-glucosidase: KGD83_21565, KGD83_09490, KGD83_12985.
- Lotaustralin => (2R)-2-Hydroxy-2-methylbutanenitrile. Lotaustralin + H2O <=> (2R)-2-Hydroxy-2-methylbutanenitrile + beta-D-Glucose (R10039, EC 3.2.1.21). Catalysed by beta-glucosidase: KGD83_20445, KGD83_27390; beta-glucosidase: KGD83_21565, KGD83_09490, KGD83_12985.
- Linamarin => Acetone cyanohydrin. Linamarin + H2O <=> Acetone cyanohydrin + beta-D-Glucose (R10040, EC 3.2.1.21). Catalysed by beta-glucosidase: KGD83_20445, KGD83_27390; beta-glucosidase: KGD83_21565, KGD83_09490, KGD83_12985.
